Folate biosynthesis - Ruminococcus bicirculans (ex Wegman et al. 2014)
KEGG pathway rus00790
Organism: Ruminococcus bicirculans (ex Wegman et al. 2014) (Prokaryotes > Bacteria > Clostridia > Ruminococcus)
Projected from a reference pathway through KEGG orthologs, so not all of it need apply to this organism.
Class: Metabolism > Metabolism of cofactors and vitamins

## Reactions
* GTP => Formamidopyrimidine nucleoside triphosphate. GTP + H2O <=> Formamidopyrimidine nucleoside triphosphate (R00428, EC 3.5.4.16). Catalysed by GTP cyclohydrolase I: RBI_I01799.
* Formamidopyrimidine nucleoside triphosphate => 2,5-Diaminopyrimidine nucleoside triphosphate. Formamidopyrimidine nucleoside triphosphate + H2O <=> 2,5-Diaminopyrimidine nucleoside triphosphate + Formate (R05046, EC 3.5.4.16). Catalysed by GTP cyclohydrolase I: RBI_I01799.
* 2,5-Diaminopyrimidine nucleoside triphosphate <=> 2,5-Diamino-6-(5'-triphosphoryl-3',4'-trihydroxy-2'-oxopentyl)-amino-4-oxopyrimidine (R05048, EC 3.5.4.16). Catalysed by GTP cyclohydrolase I: RBI_I01799.
* 2,5-Diamino-6-(5'-triphosphoryl-3',4'-trihydroxy-2'-oxopentyl)-amino-4-oxopyrimidine => 7,8-Dihydroneopterin 3'-triphosphate. 7,8-Dihydroneopterin 3'-triphosphate + H2O <=> 2,5-Diamino-6-(5'-triphosphoryl-3',4'-trihydroxy-2'-oxopentyl)-amino-4-oxopyrimidine (R04639, EC 3.5.4.16). Catalysed by GTP cyclohydrolase I: RBI_I01799.
* Dihydropteroate => Dihydrofolate. ATP + Dihydropteroate + L-Glutamate <=> ADP + Orthophosphate + Dihydrofolate (R02237, EC 6.3.2.12, 6.3.2.17). Catalysed by dihydrofolate synthase / folylpolyglutamate synthase: folC (RBI_I01459).
* Tetrahydrofolate <=> THF-L-glutamate. ATP + Tetrahydrofolate + L-Glutamate <=> ADP + Orthophosphate + THF-L-glutamate (R00942, EC 6.3.2.17). Catalysed by dihydrofolate synthase / folylpolyglutamate synthase: folC.
* THF-polyglutamate <=> THF-polyglutamate. ATP + THF-polyglutamate(n) + L-Glutamate <=> ADP + Orthophosphate + THF-polyglutamate(n+1) (R04241, EC 6.3.2.17). Catalysed by dihydrofolate synthase / folylpolyglutamate synthase: folC.

## Compounds on the reference map, across all species
GTP; Tetrahydrofolate; 5-Phospho-alpha-D-ribose 1-diphosphate; 4-Hydroxybenzoate; Chorismate; Glycolaldehyde; Dihydrobiopterin; Tetrahydrobiopterin; Dihydrofolate; Folate; 4-Aminobenzoate; Sepiapterin; Dihydropteroate; 5,6,7,8-Tetrahydromethanopterin; 6-(Hydroxymethyl)-7,8-dihydropterin; 2,5-Diamino-6-(5-phospho-D-ribosylamino)pyrimidin-4(3H)-one; Pyrimidodiazepine; 7,8-Dihydrobiopterin; THF-polyglutamate; 6-Pyruvoyltetrahydropterin; 6-Lactoyl-5,6,7,8-tetrahydropterin; 6-Hydroxymethyl-7,8-dihydropterin diphosphate; 7,8-Dihydroneopterin; 7,8-Dihydroneopterin 3'-triphosphate; Formamidopyrimidine nucleoside triphosphate; 2,5-Diaminopyrimidine nucleoside triphosphate; Molybdopterin; Dihydroneopterin phosphate; Neopterin; 7,8-Dihydromethanopterin; 2,5-Diamino-6-(5'-triphosphoryl-3',4'-trihydroxy-2'-oxopentyl)-amino-4-oxopyrimidine; Biopterin; THF-L-glutamate; 4-Amino-4-deoxychorismate; 4a-Hydroxytetrahydrobiopterin; 7-Cyano-7-carbaguanine; 7-Aminomethyl-7-carbaguanine; Molybdoenzyme molybdenum cofactor; Precursor Z; Tetrahydrosarcinapterin; Adenylated molybdopterin; Guanylyl molybdenum cofactor; 6-Carboxy-5,6,7,8-tetrahydropterin; 7-Carboxy-7-carbaguanine; L-threo-Tetrahydrobiopterin; 4-(beta-D-Ribofuranosyl)aniline 5'-phosphate; N-[(7,8-Dihydropterin-6-yl)methyl]-4-(beta-D-ribofuranosyl)aniline 5'-phosphate; 7,8-Dihydroneopterin 2'-phosphate; 7,8-Dihydroneopterin 2',3'-cyclic phosphate; 5,6,7,8-Tetrahydromonapterin; 7,8-Dihydromonapterin; 7,8-Dihydroxanthopterin; 7,8-Dihydromonapterin 3'-triphosphate; 4-(beta-D-Ribofuranosyl)phenol 5'-phosphate; (8S)-3',8-Cyclo-7,8-dihydroguanosine 5'-triphosphate; Cytidylyl molybdenum cofactor; Thio-molybdenum cofactor; 6-(1'-Hydroxy-2'-oxopropyl)-tetrahydropterin

## Related pathways
* Purine metabolism; Benzoate degradation; Phenylalanine, tyrosine and tryptophan biosynthesis; One carbon pool by folate; Methane metabolism
